AGORA2 Bacillus pseudomycoides Rock1 4: Thiamine metabolism
Organism: Bacillus pseudomycoides Rock1 4
16 reactions and 23 genes.

1. 4-amino-5-hydroxymethyl-2-methylpyrimidine synthetase (AHMMPS)
   5-amino-1-(5-phospho-D-ribosyl)imidazole + H2O => 4-Amino-5-hydroxymethyl-2-methylpyrimidine + glycolaldehyde + 0.5 O2 + phosphate  (cytosol)
   Genes: Bacillus_pseudomycoides_Rock1_4__.RAST.CDS.6426
   MetaNetX MNXR80464

2. hydroxymethylpyrimidine kinase (ATP) (HMPK1), EC 2.7.1.49
   4-Amino-5-hydroxymethyl-2-methylpyrimidine + ATP => 4-Amino-2-methyl-5-phosphomethylpyrimidine + ADP + H+  (cytosol)
   Genes: Bacillus_pseudomycoides_Rock1_4__.RAST.CDS.672
   MetaNetX MNXR2985

3. phosphomethylpyrimidine kinase (PMPK), EC 2.7.4.7
   4-Amino-2-methyl-5-phosphomethylpyrimidine + ATP => 2-Methyl-4-amino-5-hydroxymethylpyrimidine diphosphate + ADP  (cytosol)
   Genes: 526998.3.4733_18.peg
   MetaNetX MNXR69768

4. thiamine-phosphate diphosphorylase (TMPPP), EC 2.5.1.3
   2-Methyl-4-amino-5-hydroxymethylpyrimidine diphosphate + 4-Methyl-5-(2-phosphoethyl)-thiazole + H+ => Diphosphate + Thiamin monophosphate  (cytosol)
   Genes: Bacillus_pseudomycoides_Rock1_4__.RAST.CDS.371 or Bacillus_pseudomycoides_Rock1_4__.RAST.CDS.6299
   MetaNetX MNXR55960

5. thiamine-phosphate kinase (TMPK), EC 2.7.4.16
   ATP + Thiamin monophosphate => ADP + Thiamine diphosphate  (cytosol)

6. Thiamine-phosphate diphosphorylase (TMPPP_1)
   2-Methyl-4-amino-5-hydroxymethylpyrimidine diphosphate + 4-Methyl-5-[2-(phosphonooxy)ethyl]-1,3-thiazole-2-carboxylate + 2 H+ <=> CO2 + Diphosphate + Thiamin monophosphate  (cytosol)
   Genes: 526998.3.5388_5.peg

7. 4-amino-2-methyl-5-phosphomethylpyrimidine synthetase (AMPMS2)
   5-amino-1-(5-phospho-D-ribosyl)imidazole + H2O + NAD+ => 4-Amino-2-methyl-5-phosphomethylpyrimidine + 2 Formate + 3 H+ + NADH  (cytosol)
   MetaNetX MNXR68362

8. 4-amino-2-methyl-5-phosphomethylpyrimidine synthetase (AMPMS3)
   5-amino-1-(5-phospho-D-ribosyl)imidazole + S-Adenosyl-L-methionine => 4-Amino-2-methyl-5-phosphomethylpyrimidine + carbon monoxide + 5-Deoxyadenosine + Formate + 2 H+ + L-methionine  (cytosol)
   Genes: 526998.3.5564_16.peg

9. Glycine oxidase (GLYO), EC 1.4.3.19
   Glycine + O2 => Hydrogen peroxide + Iminoglycine  (cytosol)
   Genes: 526998.3.4729.peg
   MetaNetX MNXR94114

10. Thiazole synthase (DXYTST)
   1-deoxy-D-xylulose 5-phosphate + Iminoglycine + Thiocarboxy-[ThiS protein] <=> 2-[(2R,5Z)-2-Carboxy-4-methylthiazol-5(2H)-ylidene]ethyl phosphate + 2 H2O + H+ + [ThiS protein]  (cytosol)
   Genes: 526998.3.4731.peg

11. Glycine oxidase (GLYO1), EC 1.4.3.19, 1.4.3.3
   Glycine + H2O + O2 => glyoxylate + Hydrogen peroxide + Ammonium  (cytosol)
   Genes: Bacillus_pseudomycoides_Rock1_4__.RAST.CDS.668

12. tRNA uracil 4-sulfurtransferase (THII)
   Adenylyl-[ThiS protein] + S-sulfanylcysteine-[IscS protein] + NADPH <=> AMP + HS-[IscS protein] + NADP+ + Thiocarboxy-[ThiS protein]  (cytosol)
   Genes: 526998.3.2634_20.peg

13. thiazole phosphate synthesis (THZPSN)
   ATP + L-cysteine + 1-deoxy-D-xylulose 5-phosphate + L-tyrosine => 4-Hydroxy-benzyl alcohol + 4-Methyl-5-(2-phosphoethyl)-thiazole + L-alanine + AMP + CO2 + H2O + H+ + Diphosphate  (cytosol)
   Genes: (Bacillus_pseudomycoides_Rock1_4__.RAST.CDS.3929 or Bacillus_pseudomycoides_Rock1_4__.RAST.CDS.2881 or Bacillus_pseudomycoides_Rock1_4__.RAST.CDS.5828 or Bacillus_pseudomycoides_Rock1_4__.RAST.CDS.3719) and unknown gene and Bacillus_pseudomycoides_Rock1_4__.RAST.CDS.669 and (Bacillus_pseudomycoides_Rock1_4__.RAST.CDS.671 or Bacillus_pseudomycoides_Rock1_4__.RAST.CDS.5359) and unknown gene and Bacillus_pseudomycoides_Rock1_4__.RAST.CDS.670
   MetaNetX MNXR69971

14. Thiamin Pyrophosphokinase (Ec 2.7.6.2) (TMDPK)
   ATP + Thiamin => AMP + H+ + Thiamine diphosphate  (cytosol)
   Genes: Bacillus_pseudomycoides_Rock1_4__.RAST.CDS.3219
   KEGG R00619; MetaNetX MNXR104886

15. thiaminase (TMN), EC 3.5.99.2
   H2O + Thiamin => 4-Amino-5-hydroxymethyl-2-methylpyrimidine + 4-Methyl-5-(2-hydroxyethyl)-thiazole + H+  (cytosol)
   Genes: Bacillus_pseudomycoides_Rock1_4__.RAST.CDS.6071
   MetaNetX MNXR5106

16. hydroxyethylthiazole kinase (HETZK), EC 2.7.1.50
   4-Methyl-5-(2-hydroxyethyl)-thiazole + ATP => 4-Methyl-5-(2-phosphoethyl)-thiazole + ADP + H+  (cytosol)
   Genes: Bacillus_pseudomycoides_Rock1_4__.RAST.CDS.370 or Bacillus_pseudomycoides_Rock1_4__.RAST.CDS.369
   MetaNetX MNXR2946